MapMan bin: External stimuli response > drought
Species: Beta vulgaris
Database: MapMan bin assignment (PLAZA 5.0)
Identifier: 26.5
Parent bin: External stimuli response
Child terms with annotated genes: External stimuli response > drought > stomatal closure signalling (2)

External stimuli response > drought > stomatal closure signalling (2):
EL10Ac2g03661, EL10Ac5g11222
